A KEGG organism pathway
Organism: Baekduia soli (Prokaryotes > Bacteria > Actinomycetota > Baekduia)
The steps and any description are KEGG's general ones. This genome's genes are matched to them by orthology.

[Genes]
* FSW04_11665: hypothetical protein [K02342; EC 2.7.7.7]
* dnaE (FSW04_15465): DNA polymerase III subunit alpha [K02337; EC 2.7.7.7]
* dnaX (FSW04_07565): DNA polymerase III subunit gamma/tau [K02343; EC 2.7.7.7]
* FSW04_00420: hypothetical protein [K02341; EC 2.7.7.7]
* holA (FSW04_20095): DNA polymerase III subunit delta [K02340; EC 2.7.7.7]
* dnaN (FSW04_03835): DNA polymerase III subunit beta [K02338; EC 2.7.7.7]
* dnaB (FSW04_03460): replicative DNA helicase [K02314; EC 5.6.2.3]
* dnaG (FSW04_17755): DNA primase [K02316; EC 2.7.7.101]
* FSW04_03440: single-stranded DNA-binding protein [K03111]
* FSW04_14710: reverse transcriptase-like protein [K03469; EC 3.1.26.4]
* FSW04_14610: ribonuclease HII [K03470; EC 3.1.26.4]
* polA (FSW04_19875): DNA polymerase I [K02335; EC 2.7.7.7]
* ligA (FSW04_23590): NAD-dependent DNA ligase LigA [K01972; EC 6.5.1.2]
* ligA (FSW04_18000): NAD-dependent DNA ligase LigA [K01972; EC 6.5.1.2]

Name of this pathway: DNA replication - Baekduia soli
KEGG pathway bsol03030
Class: Genetic Information Processing > Replication and repair
